A KEGG organism pathway
Organism: Sinorhizobium numidicum (Prokaryotes > Bacteria > Alphaproteobacteria > Sinorhizobium)
The steps and any description are KEGG's general ones. This genome's genes are matched to them by orthology.

[Reactions]
  3-Hydroxy-3-(4-methylpent-3-en-1-yl)glutaryl-CoA => 7-Methyl-3-oxo-6-octenoyl-CoA. 3-Hydroxy-3-(4-methylpent-3-en-1-yl)glutaryl-CoA <=> 7-Methyl-3-oxo-6-octenoyl-CoA + Acetate (R08090, EC 4.1.3.4). Catalysed by hydroxymethylglutaryl-CoA lyase: PYH37_001088.
  (2E)-5-Methylhexa-2,4-dienoyl-CoA => 3-Hydroxy-5-methylhex-4-enoyl-CoA. (2E)-5-Methylhexa-2,4-dienoyl-CoA + H2O <=> 3-Hydroxy-5-methylhex-4-enoyl-CoA (R08093, EC 4.2.1.17). Catalysed by enoyl-CoA hydratase: PYH37_002569; 3-hydroxyacyl-CoA dehydrogenase / enoyl-CoA hydratase / 3-hydroxybutyryl-CoA epimerase: PYH37_002739.
  3-Hydroxy-5-methylhex-4-enoyl-CoA => 5-Methyl-3-oxo-4-hexenoyl-CoA. 3-Hydroxy-5-methylhex-4-enoyl-CoA + NAD+ <=> 5-Methyl-3-oxo-4-hexenoyl-CoA + NADH + H+ (R08094, EC 1.1.1.35). Catalysed by 3-hydroxyacyl-CoA dehydrogenase / enoyl-CoA hydratase / 3-hydroxybutyryl-CoA epimerase: PYH37_002739.
  cis-2-Methyl-5-isopropylhexa-2,5-dienoyl-CoA => 3-Hydroxy-2,6-dimethyl-5-methylene-heptanoyl-CoA. cis-2-Methyl-5-isopropylhexa-2,5-dienoyl-CoA + H2O <=> 3-Hydroxy-2,6-dimethyl-5-methylene-heptanoyl-CoA (R06411, EC 4.2.1.17). Catalysed by enoyl-CoA hydratase: PYH37_002569; 3-hydroxyacyl-CoA dehydrogenase / enoyl-CoA hydratase / 3-hydroxybutyryl-CoA epimerase: PYH37_002739.
  trans-2-Methyl-5-isopropylhexa-2,5-dienoyl-CoA => 3-Hydroxy-2,6-dimethyl-5-methylene-heptanoyl-CoA. trans-2-Methyl-5-isopropylhexa-2,5-dienoyl-CoA + H2O <=> 3-Hydroxy-2,6-dimethyl-5-methylene-heptanoyl-CoA (R06412, EC 4.2.1.17). Catalysed by enoyl-CoA hydratase: PYH37_002569; 3-hydroxyacyl-CoA dehydrogenase / enoyl-CoA hydratase / 3-hydroxybutyryl-CoA epimerase: PYH37_002739.

This pathway is Pinene, camphor and geraniol degradation - Sinorhizobium numidicum.
KEGG pathway enu00907
Class: Metabolism > Metabolism of terpenoids and polyketides
